CTP biosynthesis via salvage pathway in Volucribacter psittacicida

Class: Pyrimidine metabolism. Proteins placed by automatic annotation (unreviewed entries).

Sub-pathway: CTP from cytidine
Step 1 of 3: uridine/cytidine kinase (EC 2.7.1.48). Genes: udk (EV694_2190, A0A4R1FGN8)
  uridine + ATP = UMP + ADP + H(+) [RHEA:16825]
  cytidine + ATP = CMP + ADP + H(+) [RHEA:24674]
